EMBL GEMs Tepidimonas taiwanensis VT154 175: Arginine and proline metabolism
Organism: Tepidimonas taiwanensis VT154 175
35 reactions and 31 genes.
The model file names no subsystems; reactions are grouped by the subsystem or pathway that their identifiers have in BiGG, VMH, KEGG or MetaCyc, so a group may be only a fragment of its pathway.

reaction | equation | compartment | EC | gene rule | PMID
Acetylornithine deacetylase | N2-Acetyl-L-ornithine + H2O -> Acetate + Ornithine | cytosol | 3.5.1.16 | WP_052231652.1 | -
Ornithine carbamoyltransferase | Carbamoyl phosphate + Ornithine <-> L-Citrulline + H+ + Phosphate | cytosol | 2.1.3.3 | WP_043701460.1 | -
Argininosuccinate synthase | L-Aspartate + ATP + L-Citrulline -> AMP + N(omega)-(L-Arginino)succinate + H+ + Diphosphate | cytosol | 6.3.4.5 | WP_043701242.1 | -
Argininosuccinate lyase | N(omega)-(L-Arginino)succinate <-> L-Arginine + Fumarate | cytosol | 4.3.2.1 | WP_043700627.1 or WP_043701242.1 | -
Arginine decarboxylase | L-Arginine + H+ -> Agmatine + CO2 | cytosol | 4.1.1.19 | WP_043702525.1 | -
Agmatinase | Agmatine + H2O -> Putrescine + Urea | cytosol | 3.5.3.11 | WP_043700145.1 or WP_043702307.1 | -
Spermidine synthase | S-Adenosylmethioninamine + Putrescine -> 5-Methylthioadenosine + H+ + Spermidine | cytosol | 2.5.1.16 | WP_052231541.1 | -
Methylthioadenosine nucleosidase | 5-Methylthioadenosine + H2O -> 5-Methylthio-D-ribose + Adenine | cytosol | 3.2.2.9 | WP_043699445.1 | -
5-methylthioribose kinase | 5-Methylthio-D-ribose + ATP -> ADP + H+ + 5-Methylthio-5-deoxy-D-ribose 1-phosphate | cytosol | 2.7.1.100 | - | -
5-methylthioribose-1-phosphate isomerase | 5-Methylthio-5-deoxy-D-ribose 1-phosphate <-> 5-Methylthio-5-deoxy-D-ribulose 1-phosphate | cytosol | 5.3.1.23 | - | -
5-Methylthio-5-deoxy-D-ribulose 1-phosphate dehydratase | 5-Methylthio-5-deoxy-D-ribulose 1-phosphate -> H2O + 2,3-diketo-5-methylthio-1-phosphopentane | cytosol | 4.2.1.109 | - | -
2,3-diketo-5-methylthio-1-phosphopentane degradation reaction | 3 H2O + 2 Nicotinamide adenine dinucleotide + 2,3-diketo-5-methylthio-1-phosphopentane -> Formate + 4 H+ + 2 Nicotinamide adenine dinucleotide - reduced + Phosphate + 2-keto-4-methylthiobutyrate | cytosol | - | - | -
2-keto-4-methylthiobutyrate transamination | L-Glutamate + 2-keto-4-methylthiobutyrate -> 2-Oxoglutarate + L-Methionine | cytosol | 2.6.1.5, 2.6.1.57 | WP_043702325.1 or WP_043703461.1 | -
4-aminobutyrate transaminase | 4-Aminobutanoate + 2-Oxoglutarate -> L-Glutamate + Succinic semialdehyde | cytosol | 2.6.1.19 | WP_043703061.1 | -
N-acetylglutamate synthase | Acetyl-CoA + L-Glutamate -> N-Acetyl-L-glutamate + Coenzyme A + H+ | cytosol | 2.3.1.1 | WP_043700649.1 or WP_043701818.1 | -
Acetylglutamate kinase | N-Acetyl-L-glutamate + ATP -> N-Acetyl-L-glutamyl 5-phosphate + ADP | cytosol | 2.7.2.8 | WP_043698140.1 | -
N-acetyl-g-glutamyl-phosphate reductase | N-Acetyl-L-glutamate 5-semialdehyde + Nicotinamide adenine dinucleotide phosphate + Phosphate <-> N-Acetyl-L-glutamyl 5-phosphate + H+ + Nicotinamide adenine dinucleotide phosphate - reduced | cytosol | 1.2.1.38 | WP_043699572.1 | -
Acetylornithine transaminase | N2-Acetyl-L-ornithine + 2-Oxoglutarate <-> N-Acetyl-L-glutamate 5-semialdehyde + L-Glutamate | cytosol | 2.6.1.11 | WP_043701463.1 | -
N-acetylornithine deacetylase | N-Acetyl-L-glutamate 5-semialdehyde + H2O -> Acetate + L-Glutamate 5-semialdehyde | cytosol | - | WP_052231652.1 | -
L-glutamate 5-semialdehyde dehydratase (spontaneous) | L-Glutamate 5-semialdehyde -> 1-Pyrroline-5-carboxylate + H+ + H2O | cytosol | - | none (spontaneous) | -
1-pyrroline-5-carboxylate dehydrogenase | 1-Pyrroline-5-carboxylate + 2 H2O + Nicotinamide adenine dinucleotide -> L-Glutamate + H+ + Nicotinamide adenine dinucleotide - reduced | cytosol | 1.5.1.12 | WP_043700744.1 | -
Glutamate 5-kinase | ATP + L-Glutamate -> ADP + L-Glutamate 5-phosphate | cytosol | 2.7.2.11 | WP_082007508.1 | -
Glutamate-5-semialdehyde dehydrogenase | L-Glutamate 5-phosphate + H+ + Nicotinamide adenine dinucleotide phosphate - reduced -> L-Glutamate 5-semialdehyde + Nicotinamide adenine dinucleotide phosphate + Phosphate | cytosol | 1.2.1.41 | WP_043698969.1 | -
Pyrroline-5-carboxylate reductase | 1-Pyrroline-5-carboxylate + 2 H+ + Nicotinamide adenine dinucleotide phosphate - reduced -> Nicotinamide adenine dinucleotide phosphate + L-Proline | cytosol | 1.5.1.2 | WP_043700361.1 | -
Proline dehydrogenase | Flavin adenine dinucleotide oxidized + L-Proline -> 1-Pyrroline-5-carboxylate + Flavin adenine dinucleotide reduced + H+ | cytosol | 1.5.99.8 | WP_043700744.1 | -
Succinate-semialdehyde dehydrogenase (NAD) | H2O + Nicotinamide adenine dinucleotide + Succinic semialdehyde -> 2 H+ + Nicotinamide adenine dinucleotide - reduced + Succinate | cytosol | 1.2.1.24 | WP_043700736.1 or WP_043703121.1 | -
Succinate-semialdehyde dehydrogenase (NADP) | H2O + Nicotinamide adenine dinucleotide phosphate + Succinic semialdehyde -> 2 H+ + Nicotinamide adenine dinucleotide phosphate - reduced + Succinate | cytosol | 1.2.1.79 | WP_043703121.1 | -
L Arginine pyruvate transaminase | L-Arginine + Pyruvate <-> L-Alanine + 2-Oxoarginine | cytosol | 2.6.1.84 | - | -
Oxoarginine decarboxylase | H+ + 2-Oxoarginine -> CO2 + 4-Guanidinobutanal | cytosol | 4.1.1.75 | - | -
4 Guanidinobutanoate | H2O + Nicotinamide adenine dinucleotide + 4-Guanidinobutanal -> 2 H+ + Nicotinamide adenine dinucleotide - reduced + 4 Guanidinobutanoate | cytosol | 1.2.1.54 | WP_043702657.1 | -
4-Guanidinobutanoate amidinohydrolase | H2O + 4 Guanidinobutanoate -> 4-Aminobutanoate + Urea | cytosol | 3.5.3.7 | WP_043703051.1 | -
Ornithine cyclodeaminase | Ornithine -> Ammonium + L-Proline | cytosol | 4.3.1.12 | WP_043700750.1 or WP_082007563.1 | -
Adenosylmethionine decarboxylase | S-Adenosyl-L-methionine + H+ -> S-Adenosylmethioninamine + CO2 | cytosol | 4.1.1.50 | - | -
Aminopeptidase (pro-gly) | H2O + L-Prolinylglycine -> Glycine + L-Proline | cytosol | - | WP_043701269.1 or WP_043701828.1 | -
Carbamoyl-phosphate synthase (glutamine-hydrolysing) | 2 ATP + L-Glutamine + H2O + Bicarbonate -> 2 ADP + Carbamoyl phosphate + L-Glutamate + 2 H+ + Phosphate | cytosol | 6.3.5.5 | WP_043703527.1 or WP_043703529.1 or (WP_043703527.1 and WP_043703529.1) | -